Organism: Micromonospora deserti. Proteins placed by automatic annotation (unreviewed entries).

Member: glucose-1-phosphate adenylyltransferase (EC 2.7.7.27). Genes: glgC (C1I99_07220, A0A2W2D7L8)
  alpha-D-glucose 1-phosphate + ATP + H(+) = ADP-alpha-D-glucose + diphosphate [RHEA:12120]
Other members. Genes: glgB (C1I99_07235, A0A2W2DNV6)

Pathway: glycogen biosynthesis (glycan biosynthesis) in Micromonospora deserti.
